Pathway: Oxidative phosphorylation - Cedecea davisae
KEGG pathway cdav00190
Organism: Cedecea davisae (Prokaryotes > Bacteria > Enterobacteria > Cedecea)
Genes are placed on KEGG's reference pathway by orthology. The organism may not use every step.
Only part of this genome's gene assignments is listed here.
Class: Metabolism > Energy metabolism

Reactions:
- Succinate + Quinone => Fumarate + Hydroquinone. Quinone + Succinate <=> Hydroquinone + Fumarate (R02164, EC 1.3.5.1). Catalysed by succinate dehydrogenase flavoprotein subunit: frdA (ACG1VR_20965); succinate dehydrogenase subunit C: frdC (ACG1VR_20975); succinate dehydrogenase subunit D: frdD (ACG1VR_20980).
- Ubiquinone + NADH + H+ => Ubiquinol + NAD+. Ubiquinone + NADH + H+ + 4 H+ <=> Ubiquinol + NAD+ + 4 H+ (R11945, EC 7.1.1.2). Catalysed by NADH-quinone oxidoreductase subunit A: nuoA (ACG1VR_06870); NADH-quinone oxidoreductase subunit B: nuoB (ACG1VR_06875); NADH-quinone oxidoreductase subunit E: nuoE (ACG1VR_06885); NADH-quinone oxidoreductase subunit F: nuoF (ACG1VR_06890); NADH-quinone oxidoreductase subunit H: nuoH (ACG1VR_06900); NADH-quinone oxidoreductase subunit I: nuoI (ACG1VR_06905); NADH-quinone oxidoreductase subunit J: nuoJ (ACG1VR_06910); NADH-quinone oxidoreductase subunit K: nuoK (ACG1VR_06915); NADH-quinone oxidoreductase subunit L: nuoL (ACG1VR_06920); NADH-quinone oxidoreductase subunit M: nuoM (ACG1VR_06925); NADH-quinone oxidoreductase subunit N: nuoN (ACG1VR_06930).

Other genes on the map:
- cydX (ACG1VR_16775): cytochrome bd-I ubiquinol oxidase subunit X [K00424; EC 7.1.1.7]
- ppk1 (ACG1VR_05550): polyphosphate kinase [K00937; EC 2.7.4.1]
- atpE (ACG1VR_22980): F-type H+-transporting ATPase subunit c [K02110]
- atpA (ACG1VR_22995): F-type H+/Na+-transporting ATPase subunit alpha [K02111; EC 7.1.2.2, 7.2.2.1]
- atpD (ACG1VR_23005): F-type H+/Na+-transporting ATPase subunit beta [K02112; EC 7.1.2.2, 7.2.2.1]
- atpH (ACG1VR_22990): F-type H+-transporting ATPase subunit delta [K02113]
- atpG (ACG1VR_23000): F-type H+-transporting ATPase subunit gamma [K02115]
- cyoE (ACG1VR_17930): heme o synthase [K02257; EC 2.5.1.141]
- cyoB (ACG1VR_17915): cytochrome o ubiquinol oxidase subunit I [K02298; EC 7.1.1.3]

Modules complete in this genome:
- NADH:quinone oxidoreductase, prokaryotes (M00144)
- F-type ATPase, prokaryotes and chloroplasts (M00157)
